# Lipoic acid metabolism - Pollicipes pollicipes (gooseneck barnacle)
KEGG pathway ppoi00785
Organism: Pollicipes pollicipes (gooseneck barnacle) (Eukaryotes > Animals > other Arthropods > Crustaceans)
The steps and any description are KEGG's general ones. This genome's genes are matched to them by orthology.
Class: Metabolism > Metabolism of cofactors and vitamins

Pyruvate oxidation, pyruvate => acetyl-CoA (module M00307, complete in this genome):
1. Pyruvate + Thiamin diphosphate => 2-(alpha-Hydroxyethyl)thiamine diphosphate. Pyruvate + Thiamin diphosphate <=> 2-(alpha-Hydroxyethyl)thiamine diphosphate + CO2 (R00014, EC 1.2.4.1). Catalysed by pyruvate dehydrogenase E1 component subunit alpha: 119103526, 119107366; pyruvate dehydrogenase E1 component subunit beta: 119110877, 119110883.
2. 2-(alpha-Hydroxyethyl)thiamine diphosphate + Enzyme N6-(lipoyl)lysine <=> [Dihydrolipoyllysine-residue acetyltransferase] S-acetyldihydrolipoyllysine + Thiamin diphosphate (R03270, EC 1.2.4.1). Catalysed by pyruvate dehydrogenase E1 component subunit alpha: 119103526, 119107366; pyruvate dehydrogenase E1 component subunit beta: 119110877, 119110883.
3. [Dihydrolipoyllysine-residue acetyltransferase] S-acetyldihydrolipoyllysine => Acetyl-CoA + Enzyme N6-(dihydrolipoyl)lysine. Acetyl-CoA + Enzyme N6-(dihydrolipoyl)lysine <=> CoA + [Dihydrolipoyllysine-residue acetyltransferase] S-acetyldihydrolipoyllysine (R02569, EC 2.3.1.12). Catalysed by pyruvate dehydrogenase E2 component (dihydrolipoyllysine-residue acetyltransferase): muc (119091854).
* Alternative to steps 1-3: Pyruvate => Acetyl-CoA. Pyruvate + CoA + NAD+ <=> Acetyl-CoA + CO2 + NADH + H+ (R00209, EC 1.2.1.104). Catalysed by pyruvate dehydrogenase E1 component subunit alpha: 119103526, 119107366; pyruvate dehydrogenase E1 component subunit beta: 119110877, 119110883; dihydrolipoyl dehydrogenase: 119089734; pyruvate dehydrogenase E2 component (dihydrolipoyllysine-residue acetyltransferase): muc.
4. Enzyme N6-(dihydrolipoyl)lysine <=> Enzyme N6-(lipoyl)lysine. Enzyme N6-(dihydrolipoyl)lysine + NAD+ <=> Enzyme N6-(lipoyl)lysine + NADH + H+ (R07618, EC 1.8.1.4). Catalysed by dihydrolipoyl dehydrogenase: 119089734.

Glycine cleavage system (module M00621, complete in this genome):
1. Glycine + Lipoylprotein <=> [Protein]-S8-aminomethyldihydrolipoyllysine + CO2 (R03425, EC 1.4.4.2). Catalysed by glycine cleavage system P protein (glycine dehydrogenase): 119112217.
2. [Protein]-S8-aminomethyldihydrolipoyllysine + Tetrahydrofolate <=> Dihydrolipoylprotein + 5,10-Methylenetetrahydrofolate + Ammonia (R04125, EC 2.1.2.10). Catalysed by glycine cleavage system T protein (aminomethyltransferase): 119109116.
3. Dihydrolipoylprotein <=> Lipoylprotein. Dihydrolipoylprotein + NAD+ <=> Lipoylprotein + NADH + H+ (R03815, EC 1.8.1.4). Catalysed by dihydrolipoyl dehydrogenase: 119089734.
4. From the substrate of step 2: Glycine + Tetrahydrofolate => Ammonia + 5,10-Methylenetetrahydrofolate. Glycine + Tetrahydrofolate + NAD+ <=> 5,10-Methylenetetrahydrofolate + Ammonia + CO2 + NADH + H+ (R01221, EC 1.4.1.27). Catalysed by glycine cleavage system P protein (glycine dehydrogenase): 119112217; dihydrolipoyl dehydrogenase: 119089734; glycine cleavage system T protein (aminomethyltransferase): 119109116; glycine cleavage system H protein: 119089365, 119090504.

Lipoic acid biosynthesis, animals and bacteria, octanoyl-ACP => dihydrolipoyl-H => dihydrolipoyl-E2 (module M00883, complete in this genome):
1. Octanoyl-[acp] => [Glycine cleavage system H]-N6-octanoyl-L-lysine. Octanoyl-[acp] + Glycine cleavage system H <=> [Glycine cleavage system H]-N6-octanoyl-L-lysine + Acyl-carrier protein (R12428, EC 2.3.1.181). Catalysed by lipoyl(octanoyl) transferase 2: 119093322, 119093323.
2. [Glycine cleavage system H]-N6-octanoyl-L-lysine => Dihydrolipoylprotein. [Glycine cleavage system H]-N6-octanoyl-L-lysine + [Fe-S] cluster scaffold protein carrying a [4Fe-4S]2+ cluster + 2 S-Adenosyl-L-methionine + 2 Reduced [2Fe-2S] ferredoxin + 8 H+ <=> Dihydrolipoylprotein + [Fe-S] cluster scaffold protein + 2 Hydrogen sulfide + 4 Fe2+ + 2 L-Methionine + 2 5'-Deoxyadenosine + 2 Oxidized [2Fe-2S] ferredoxin (R12424, EC 2.8.1.8). Catalysed by lipoyl synthase: Las (119107132).
3. Dihydrolipoylprotein => Enzyme N6-(dihydrolipoyl)lysine. Dihydrolipoylprotein + Lipoyl-carrier protein E2 <=> Glycine cleavage system H + Enzyme N6-(dihydrolipoyl)lysine (R12432, EC 2.3.1.204). Catalysed by lipoyltransferase 1: Lipt1 (119103947).

Lipoic acid biosynthesis, plants and bacteria, octanoyl-ACP => dihydrolipoyl-E2/H (module M00881, partly present):
1. Octanoyl-[acp] => [Lipoyl-carrier protein E2]-N6-octanoyl-L-lysine. Octanoyl-[acp] + Lipoyl-carrier protein E2 <=> [Lipoyl-carrier protein E2]-N6-octanoyl-L-lysine + Acyl-carrier protein (R12427, EC 2.3.1.181). Catalysed by lipoyltransferase 1: Lipt1.
2. [Lipoyl-carrier protein E2]-N6-octanoyl-L-lysine => Enzyme N6-(dihydrolipoyl)lysine. [Lipoyl-carrier protein E2]-N6-octanoyl-L-lysine + [Fe-S] cluster scaffold protein carrying a [4Fe-4S]2+ cluster + 2 S-Adenosyl-L-methionine + 2 Reduced [2Fe-2S] ferredoxin + 8 H+ <=> Enzyme N6-(dihydrolipoyl)lysine + [Fe-S] cluster scaffold protein + 2 Hydrogen sulfide + 4 Fe2+ + 2 L-Methionine + 2 5'-Deoxyadenosine + 2 Oxidized [2Fe-2S] ferredoxin (R12423, EC 2.8.1.8). Catalysed by lipoyl synthase: Las.
3. From the substrate of step 1: Octanoyl-[acp] => [Glycine cleavage system H]-N6-octanoyl-L-lysine. Reaction R12428 (119093322, 119093323), as in step 1 of module M00883.
4. [Glycine cleavage system H]-N6-octanoyl-L-lysine => Dihydrolipoylprotein. Reaction R12424 (Las), as in step 2 of module M00883.

Further reactions:
* Links Enzyme N6-(dihydrolipoyl)lysine + 2-Methylpropanoyl-CoA and [Dihydrolipoyllysine-residue (2-methylpropanoyl)transferase] S-(2-methylpropanoyl)dihydrolipoyllysine. 2-Methylpropanoyl-CoA + Enzyme N6-(dihydrolipoyl)lysine <=> CoA + [Dihydrolipoyllysine-residue (2-methylpropanoyl)transferase] S-(2-methylpropanoyl)dihydrolipoyllysine (R02662, EC 2.3.1.168). Catalysed by 2-oxoisovalerate dehydrogenase E2 component (dihydrolipoyl transacylase): 119102332, 119103749.
* Links Enzyme N6-(dihydrolipoyl)lysine + (S)-2-Methylbutanoyl-CoA and [Dihydrolipoyllysine-residue (2-methylpropanoyl)transferase] S-(2-methylbutanoyl)dihydrolipoyllysine. (S)-2-Methylbutanoyl-CoA + Enzyme N6-(dihydrolipoyl)lysine <=> CoA + [Dihydrolipoyllysine-residue (2-methylpropanoyl)transferase] S-(2-methylbutanoyl)dihydrolipoyllysine (R03174, EC 2.3.1.168). Catalysed by 2-oxoisovalerate dehydrogenase E2 component (dihydrolipoyl transacylase): 119102332, 119103749.
* Links Enzyme N6-(dihydrolipoyl)lysine + 3-Methylbutanoyl-CoA and [Dihydrolipoyllysine-residue (2-methylpropanoyl)transferase] S-(3-methylbutanoyl)dihydrolipoyllysine. 3-Methylbutanoyl-CoA + Enzyme N6-(dihydrolipoyl)lysine <=> CoA + [Dihydrolipoyllysine-residue (2-methylpropanoyl)transferase] S-(3-methylbutanoyl)dihydrolipoyllysine (R04097, EC 2.3.1.168). Catalysed by 2-oxoisovalerate dehydrogenase E2 component (dihydrolipoyl transacylase): 119102332, 119103749.
* 2-Oxoglutarate + Thiamin diphosphate => 3-Carboxy-1-hydroxypropyl-ThPP. 2-Oxoglutarate + Thiamin diphosphate <=> 3-Carboxy-1-hydroxypropyl-ThPP + CO2 (R00621, EC 1.2.4.2). Catalysed by 2-oxoglutarate dehydrogenase E1 component: 119103343, 119104453.
* 3-Carboxy-1-hydroxypropyl-ThPP + Enzyme N6-(lipoyl)lysine <=> [Dihydrolipoyllysine-residue succinyltransferase] S-succinyldihydrolipoyllysine + Thiamin diphosphate (R03316, EC 1.2.4.2). Catalysed by 2-oxoglutarate dehydrogenase E1 component: 119103343, 119104453.
* Links Thiamin diphosphate + 3-Methyl-2-oxobutanoic acid and 2-Methyl-1-hydroxypropyl-ThPP. 3-Methyl-2-oxobutanoic acid + Thiamin diphosphate <=> 2-Methyl-1-hydroxypropyl-ThPP + CO2 (R07599, EC 1.2.4.4). Catalysed by 2-oxoisovalerate dehydrogenase E1 component subunit alpha: BckdhA (119093644); 2-oxoisovalerate dehydrogenase E1 component subunit beta: 119095439, 119096108.
* Links 2-Methyl-1-hydroxypropyl-ThPP + Enzyme N6-(lipoyl)lysine and Thiamin diphosphate + [Dihydrolipoyllysine-residue (2-methylpropanoyl)transferase] S-(2-methylpropanoyl)dihydrolipoyllysine. 2-Methyl-1-hydroxypropyl-ThPP + Enzyme N6-(lipoyl)lysine <=> [Dihydrolipoyllysine-residue (2-methylpropanoyl)transferase] S-(2-methylpropanoyl)dihydrolipoyllysine + Thiamin diphosphate (R07600, EC 1.2.4.4). Catalysed by 2-oxoisovalerate dehydrogenase E1 component subunit alpha: BckdhA; 2-oxoisovalerate dehydrogenase E1 component subunit beta: 119095439, 119096108.
* Links Thiamin diphosphate + 4-Methyl-2-oxopentanoate and 3-Methyl-1-hydroxybutyl-ThPP. 4-Methyl-2-oxopentanoate + Thiamin diphosphate <=> 3-Methyl-1-hydroxybutyl-ThPP + CO2 (R07601, EC 1.2.4.4). Catalysed by 2-oxoisovalerate dehydrogenase E1 component subunit alpha: BckdhA; 2-oxoisovalerate dehydrogenase E1 component subunit beta: 119095439, 119096108.
* Links 3-Methyl-1-hydroxybutyl-ThPP + Enzyme N6-(lipoyl)lysine and Thiamin diphosphate + [Dihydrolipoyllysine-residue (2-methylpropanoyl)transferase] S-(3-methylbutanoyl)dihydrolipoyllysine. 3-Methyl-1-hydroxybutyl-ThPP + Enzyme N6-(lipoyl)lysine <=> [Dihydrolipoyllysine-residue (2-methylpropanoyl)transferase] S-(3-methylbutanoyl)dihydrolipoyllysine + Thiamin diphosphate (R07602, EC 1.2.4.4). Catalysed by 2-oxoisovalerate dehydrogenase E1 component subunit alpha: BckdhA; 2-oxoisovalerate dehydrogenase E1 component subunit beta: 119095439, 119096108.
* Links Thiamin diphosphate + (S)-3-Methyl-2-oxopentanoic acid and 2-Methyl-1-hydroxybutyl-ThPP. (S)-3-Methyl-2-oxopentanoic acid + Thiamin diphosphate <=> 2-Methyl-1-hydroxybutyl-ThPP + CO2 (R07603, EC 1.2.4.4). Catalysed by 2-oxoisovalerate dehydrogenase E1 component subunit alpha: BckdhA; 2-oxoisovalerate dehydrogenase E1 component subunit beta: 119095439, 119096108.
* Links 2-Methyl-1-hydroxybutyl-ThPP + Enzyme N6-(lipoyl)lysine and Thiamin diphosphate + [Dihydrolipoyllysine-residue (2-methylpropanoyl)transferase] S-(2-methylbutanoyl)dihydrolipoyllysine. 2-Methyl-1-hydroxybutyl-ThPP + Enzyme N6-(lipoyl)lysine <=> [Dihydrolipoyllysine-residue (2-methylpropanoyl)transferase] S-(2-methylbutanoyl)dihydrolipoyllysine + Thiamin diphosphate (R07604, EC 1.2.4.4). Catalysed by 2-oxoisovalerate dehydrogenase E1 component subunit alpha: BckdhA; 2-oxoisovalerate dehydrogenase E1 component subunit beta: 119095439, 119096108.
* Thiamin diphosphate + 2-Oxoadipate => 4-Carboxy-1-hydroxybutyryl-ThPP. 2-Oxoadipate + Thiamin diphosphate <=> 4-Carboxy-1-hydroxybutyryl-ThPP + CO2 (R13166, EC 1.2.4.-). Catalysed by 2-oxoadipate dehydrogenase E1 component: 119103165.
* 4-Carboxy-1-hydroxybutyryl-ThPP + Enzyme N6-(lipoyl)lysine <=> [Dihydrolipoyllysine-residue succinyltransferase] S-glutaryldihydrolipoyllysine + Thiamin diphosphate (R13167, EC 1.2.4.-). Catalysed by 2-oxoadipate dehydrogenase E1 component: 119103165.
* [Dihydrolipoyllysine-residue succinyltransferase] S-glutaryldihydrolipoyllysine => Enzyme N6-(dihydrolipoyl)lysine + Glutaryl-CoA. Glutaryl-CoA + Enzyme N6-(dihydrolipoyl)lysine <=> CoA + [Dihydrolipoyllysine-residue succinyltransferase] S-glutaryldihydrolipoyllysine (R02571, EC 2.3.1.61). Catalysed by 2-oxoglutarate dehydrogenase E2 component (dihydrolipoamide succinyltransferase): 119093247, 119110180.
* [Dihydrolipoyllysine-residue succinyltransferase] S-succinyldihydrolipoyllysine => Succinyl-CoA + Enzyme N6-(dihydrolipoyl)lysine. Succinyl-CoA + Enzyme N6-(dihydrolipoyl)lysine <=> CoA + [Dihydrolipoyllysine-residue succinyltransferase] S-succinyldihydrolipoyllysine (R02570, EC 2.3.1.61). Catalysed by 2-oxoglutarate dehydrogenase E2 component (dihydrolipoamide succinyltransferase): 119093247, 119110180.
* Lipoyl-AMP => Enzyme N6-(lipoyl)lysine. Lipoyl-AMP + Lipoyl-carrier protein E2 <=> Enzyme N6-(lipoyl)lysine + AMP (R12450). Catalysed by lipoyltransferase 1: Lipt1.

Modules complete in this genome:
* Glycine cleavage system (M00621)
* Pyruvate oxidation, pyruvate => acetyl-CoA (M00307)
* Lipoic acid biosynthesis, eukaryotes, octanoyl-ACP => dihydrolipoyl-H (M00882)
* Lipoic acid biosynthesis, animals and bacteria, octanoyl-ACP => dihydrolipoyl-H => dihydrolipoyl-E2 (M00883)
